Organism: Rattus norvegicus (translated from human by orthology)
Evidence: text mining, prediction, high-throughput screens or automatic expansion of pathway diagrams; not curated as such by hand

Text-mined or predicted regulation:
1. Egr1 induces transcription of [this gene product] [ExTRI, GEREDB, PAZAR, DoRothEA confidence D; PMID 12021067, 17032742]
2. Sp3 induces transcription of [this gene product] [ExTRI, TFactS, TRRD, DoRothEA confidence D; PMID 10491299, 12972613]
3. Nr2f2 (COUP transcription factor 2) induces transcription of [this gene product] [ExTRI; PMID 12972613]
4. Nr5a1 (Steroidogenic factor 1) induces transcription of [this gene product] [ExTRI; PMID 23754802]
5. Pgr induces transcription of [this gene product] [GEREDB; PMID 18456902]
6. Tbx15 induces transcription of [this gene product] [ExTRI; PMID 18596044]
7. Tcf3 induces transcription of [this gene product] [ExTRI; PMID 23754802]
8. Transcription factors without a cited paper, each regulates transcription of [this gene product]: A6IHU9, Foxa1, Gata3, Tfap2c [PAZAR, DoRothEA confidence D]; Nfic, Tfap2a [RegNetwork, TRED, DoRothEA confidence D]

Target: Lhcgr
Identifier: P16235
Protein name: Lutropin-choriogonadotropic hormone receptor